Organism: Formosa agariphila KMM 3901. Proteins placed by automatic annotation (unreviewed entries).

Sub-pathway: L-lysine from L-alpha-aminoadipate (fungal route)
Step 3 of 3: saccharopine dehydrogenase (NAD(+), L-lysine-forming) (EC 1.5.1.7). Genes: BN863_25370 (T2KQI8)
  L-saccharopine + NAD(+) + H2O = L-lysine + 2-oxoglutarate + NADH + H(+) [RHEA:12440]

Pathway: L-lysine biosynthesis via AAA pathway (amino-acid biosynthesis) in Formosa agariphila KMM 3901.
